Pathway: O-Antigen nucleotide sugar biosynthesis - Salmo trutta (river trout)
KEGG pathway stru00541
Organism: Salmo trutta (river trout) (Eukaryotes > Animals > Fishes > other Teleostei)
Genes are placed on KEGG's reference pathway by orthology. The organism may not use every step.
Class: Metabolism > Glycan biosynthesis and metabolism

[CMP-Neu5Ac/Neu5Gc biosynthesis, animals, UDP-GlcNAc => CMP-Neu5Ac => CMP-Neu5Gc (module M00955, complete in this genome)]
(1) UDP-N-acetyl-alpha-D-glucosamine => N-Acetyl-D-mannosamine. UDP-N-acetyl-alpha-D-glucosamine + H2O <=> N-Acetyl-D-mannosamine + UDP (R00414, EC 3.2.1.183). Catalysed by bifunctional UDP-N-acetylglucosamine 2-epimerase / N-acetylmannosamine kinase: 115191847, 115202183.
(2) N-Acetyl-D-mannosamine => N-Acetyl-D-mannosamine 6-phosphate. ATP + N-Acetyl-D-mannosamine <=> ADP + N-Acetyl-D-mannosamine 6-phosphate (R02705, EC 2.7.1.60). Catalysed by bifunctional UDP-N-acetylglucosamine 2-epimerase / N-acetylmannosamine kinase: 115191847, 115202183.
(3) N-Acetyl-D-mannosamine 6-phosphate <=> N-Acetylneuraminate 9-phosphate. Reaction R04435. No gene is listed for this step.
(4) N-Acetylneuraminate 9-phosphate => N-Acetylneuraminate. N-Acetylneuraminate 9-phosphate + H2O <=> N-Acetylneuraminate + Orthophosphate (R01805, EC 3.1.3.29). Catalysed by N-acylneuraminate-9-phosphatase: nanp (115153033).
(5) N-Acetylneuraminate <=> CMP-N-acetylneuraminate. CTP + N-Acetylneuraminate <=> Diphosphate + CMP-N-acetylneuraminate (R01117, EC 2.7.7.43). Catalysed by N-acylneuraminate/3-deoxy-D-glycero-D-galacto-nononate cytidylyltransferase: 115199178, 115202177.
(6) CMP-N-acetylneuraminate => CMP-N-glycoloylneuraminate. Reaction R01115. No gene is listed for this step.

[GDP-L-Fuc biosynthesis, GDP-Man => GDP-L-Fuc (module M01016, complete in this genome)]
(1) GDP-mannose => GDP-4-dehydro-6-deoxy-D-mannose. GDP-mannose <=> GDP-4-dehydro-6-deoxy-D-mannose + H2O (R00888, EC 4.2.1.47). Catalysed by GDPmannose 4,6-dehydratase: gmds (115158634).
(2) GDP-4-dehydro-6-deoxy-D-mannose => GDP-L-fucose. GDP-L-fucose + NADP+ <=> GDP-4-dehydro-6-deoxy-D-mannose + NADPH + H+ (R05692, EC 1.1.1.271). Catalysed by GDP-L-fucose synthase: 115158627, 115171621, 115192298.

[Further reactions]
* dTDP-glucose => dTDP-4-oxo-6-deoxy-D-glucose. dTDP-glucose <=> dTDP-4-oxo-6-deoxy-D-glucose + H2O (R06513, EC 4.2.1.46). Catalysed by dTDP-glucose 4,6-dehydratase: tgds (115196271).
* 3-Deoxy-D-glycero-D-galacto-non-2-ulopyranosonate => CMP-3-deoxy-D-glycero-D-galacto-non-2-ulopyranosonate. CTP + 3-Deoxy-D-glycero-D-galacto-non-2-ulopyranosonate <=> Diphosphate + CMP-3-deoxy-D-glycero-D-galacto-non-2-ulopyranosonate (R11441, EC 2.7.7.92). Catalysed by N-acylneuraminate/3-deoxy-D-glycero-D-galacto-nononate cytidylyltransferase: 115199178, 115202177.
* D-Mannose 1-phosphate <=> GDP-mannose. GTP + D-Mannose 1-phosphate <=> Diphosphate + GDP-mannose (R00885, EC 2.7.7.13). Catalysed by mannose-1-phosphate guanylyltransferase: gmppb (115149997), 115156109, 115160676.
* N-Glycoloyl-neuraminate <=> CMP-N-glycoloylneuraminate. CTP + N-Glycoloyl-neuraminate <=> Diphosphate + CMP-N-glycoloylneuraminate (R04215, EC 2.7.7.43). Catalysed by N-acylneuraminate/3-deoxy-D-glycero-D-galacto-nononate cytidylyltransferase: 115199178, 115202177.
* N-Acetylneuraminate => N-Acetyl-D-mannosamine. N-Acetylneuraminate <=> N-Acetyl-D-mannosamine + Pyruvate (R01811, EC 4.1.3.3). Catalysed by N-acetylneuraminate lyase: npl (115158313).

[Modules complete in this genome]
* CMP-Neu5Ac/Neu5Gc biosynthesis, animals, UDP-GlcNAc => CMP-Neu5Ac => CMP-Neu5Gc (M00955)
* GDP-L-Fuc biosynthesis, GDP-Man => GDP-L-Fuc (M01016)
